# beta-Alanine metabolism - Pseudomonas triclosanedens
KEGG pathway ptrl00410
Organism: Pseudomonas triclosanedens (Prokaryotes > Bacteria > other Gammaproteobacteria > Pseudomonas)
The steps and any description are KEGG's general ones. This genome's genes are matched to them by orthology.
Only part of this genome's gene assignments is listed here.
Class: Metabolism > Metabolism of other amino acids

Reactions:
* Propanoyl-CoA <=> Propenoyl-CoA. Electron-transferring flavoprotein + Propanoyl-CoA <=> Reduced electron-transferring flavoprotein + Propenoyl-CoA (R04432, EC 1.3.8.1). Catalysed by butyryl-CoA dehydrogenase: OU419_12925.
* Propenoyl-CoA <=> 3-Hydroxypropionyl-CoA. 3-Hydroxypropionyl-CoA <=> Propenoyl-CoA + H2O (R03045, EC 4.2.1.17). Catalysed by enoyl-CoA hydratase: OU419_06690, OU419_13190; 3-hydroxyacyl-CoA dehydrogenase / enoyl-CoA hydratase / 3-hydroxybutyryl-CoA epimerase: OU419_11695; 3-hydroxyacyl-CoA dehydrogenase / enoyl-CoA hydratase / 3-hydroxybutyryl-CoA epimerase / enoyl-CoA isomerase: fadB (OU419_19625).
* 3-Oxopropanoate => Acetyl-CoA. 3-Oxopropanoate + CoA + NAD+ <=> Acetyl-CoA + CO2 + NADH + H+ (R00705, EC 1.2.1.18, 1.2.1.27). Catalysed by malonate-semialdehyde dehydrogenase (acetylating) / methylmalonate-semialdehyde dehydrogenase: OU419_00655, OU419_15835.
* 3-Oxopropanoate => Acetyl-CoA. 3-Oxopropanoate + CoA + NADP+ <=> Acetyl-CoA + CO2 + NADPH + H+ (R00706, EC 1.2.1.18). Catalysed by malonate-semialdehyde dehydrogenase (acetylating) / methylmalonate-semialdehyde dehydrogenase: OU419_00655, OU419_15835.
* 3-Oxopropanoate <=> beta-Alanine. L-Alanine + 3-Oxopropanoate <=> Pyruvate + beta-Alanine (R00907, EC 2.6.1.18). Catalysed by beta-alanine--pyruvate transaminase: OU419_00645.
* beta-Alanine => Pantothenate. ATP + (R)-Pantoate + beta-Alanine <=> AMP + Diphosphate + Pantothenate (R02473, EC 6.3.2.1). Catalysed by pantoate--beta-alanine ligase: panC (OU419_24110).
* L-Aspartate => beta-Alanine. L-Aspartate <=> beta-Alanine + CO2 (R00489, EC 4.1.1.11). Catalysed by aspartate 1-decarboxylase: OU419_24115.
* Malonyl-CoA => Acetyl-CoA. Malonyl-CoA <=> Acetyl-CoA + CO2 (R00233, EC 4.1.1.9). Catalysed by malonyl-CoA decarboxylase: OU419_01775.
* 3-Aminopropanal => beta-Alanine. 3-Aminopropanal + NAD+ + H2O <=> beta-Alanine + NADH + H+ (R00904, EC 1.2.1.3). Catalysed by aldehyde dehydrogenase (NAD+): OU419_25105, OU419_28445.
* Spermidine => 1,3-Diaminopropane + 4-Aminobutyraldehyde. Spermidine + Oxygen + H2O <=> 1,3-Diaminopropane + 4-Aminobutyraldehyde + Hydrogen peroxide (R01914, EC 1.5.99.6). Catalysed by spermidine dehydrogenase: OU419_21735.
* 4-Aminobutyraldehyde => 4-Aminobutanoate. 4-Aminobutyraldehyde + NAD+ + H2O <=> 4-Aminobutanoate + NADH + H+ (R02549, EC 1.2.1.19, 1.2.1.3). Catalysed by aldehyde dehydrogenase (NAD+): OU419_25105, OU419_28445; aminobutyraldehyde dehydrogenase: OU419_11635, OU419_21705, OU419_21730.
